A KEGG organism pathway
Organism: Subtercola sp. PAMC28395 (Prokaryotes > Bacteria > Actinomycetota > Subtercola)
Genes are placed on KEGG's reference pathway by orthology. The organism may not use every step.

## Reactions
- 4-Methylcatechol => 2-Hydroxy-5-methyl-cis,cis-muconic semialdehyde. 4-Methylcatechol + Oxygen <=> 2-Hydroxy-5-methyl-cis,cis-muconic semialdehyde (R05295, EC 1.13.11.2). Catalysed by catechol 2,3-dioxygenase: KPL76_05370.
- 2,3-Dihydroxytoluene => 2-Hydroxy-6-keto-2,4-heptadienoate. 2,3-Dihydroxytoluene + Oxygen <=> 2-Hydroxy-6-keto-2,4-heptadienoate (R04089, EC 1.13.11.2). Catalysed by catechol 2,3-dioxygenase: KPL76_05370.

The pathway described above: Xylene degradation - Subtercola sp. PAMC28395
KEGG pathway subt00622
Class: Metabolism > Xenobiotics biodegradation and metabolism
